# Pentose and glucuronate interconversions - Flavobacterium enshiense
KEGG pathway feh00040
Organism: Flavobacterium enshiense (Prokaryotes > Bacteria > Bacteroidota > Flavobacterium)
The steps and any description are KEGG's general ones. This genome's genes are matched to them by orthology.
Class: Metabolism > Carbohydrate metabolism

## Reactions
  UDP-glucose <=> UDP-glucuronate. UDP-glucose + H2O + 2 NAD+ <=> UDP-glucuronate + 2 NADH + 2 H+ (R00286, EC 1.1.1.22). Catalysed by UDPglucose 6-dehydrogenase: LZF87_06420.
  D-Ribulose 5-phosphate <=> D-Xylulose 5-phosphate (R01529, EC 5.1.3.1). Catalysed by ribulose-phosphate 3-epimerase: rpe (LZF87_00900).
